Organism: Mus musculus (translated from human by orthology)

Regulation collected from pathway and interaction resources:
1. Ar (Androgen receptor) regulates transcription of [this gene product] [HTRIdb; PMID 20610535]

Target: Ube2u
Identifier: B1AUC4